Activation of SMO

Organism: Canis familiaris
Source: Reactome R-CFA-5635838

Inferred computationally, by protein orthology, from the curated human pathway; names of forms and residue numbers follow that pathway's proteins.

Part of: Hedgehog 'on' state

References, PMID: 24845016, 20844016, 21356043, 21801010, 21695114, 15691767, 20412775, 23719536, 22981989, 12192414, 10966113, 19081070, 17762891, 17641202, 22986504, 16339192, 16459297, 17960137, 14636583, 19906846, 20395968, 24582806, 14614827, 23079593

Steps (the source gives no order):

Reaction 1: EFCAB7:IQCE binds EVC2:EVC
Equation: EVC2:EVC [ciliary membrane] + EFCAB7:IQCE [cilium] => IQCE:EFCAB7:EVC2:EVC [ciliary membrane]
Where:
  EVC2:EVC = complex of EVC, EVC2
  EFCAB7:IQCE = complex of IQCE, EFCAB7
  IQCE:EFCAB7:EVC2:EVC = complex of EVC2:EVC, EFCAB7:IQCE
References, PMID: 23026747, 21356043, 22981989, 24582806

Reaction 2: CSNK1A1 and ADRBK1 dissociate from p-SMO dimer
Equation: p6S, T-SMO dimer:CSNK1A1:ADRBK1 [ciliary membrane] => p6S, T-SMO dimer [ciliary membrane] + CSNK1A1 [cilium] + ADRBK1 (GRK2) [cilium]
Where:
  p6S, T-SMO dimer:CSNK1A1:ADRBK1 = complex of CSNK1A1, p6S, T-SMO dimer, ADRBK1 (GRK2)
  p6S, T-SMO dimer = complex of 2 phospho-SMO
  phospho-SMO: with O-phospho-L-serine at 588, O-phospho-L-serine at 590, O-phospho-L-threonine at 593, O-phospho-L-serine at 595, O-phospho-L-serine at 611, O-phospho-L-serine at 615, O-phospho-L-serine at 616
References, PMID: 21695114

Reaction 3: SMO translocates to the cilium
Equation: SMO dimer [endocytic vesicle membrane] => SMO dimer [ciliary membrane]
Activators (+): GAS8 [cytosol] | Hh-Npp:CDON:PTCH [ciliary membrane] | Hh-Npp:GAS1:PTCH [ciliary membrane] | SMO dimer:ARRB:KIF3A [endocytic vesicle membrane] | Hh-Npp:BOC:PTCH1 [ciliary membrane]
Where:
  SMO dimer = complex of 2 SMO
  Hh-Npp:CDON:PTCH = complex of Hh-Npp, CDON, PTCH1
  Hh-Npp = any of SHH(34-?), DHH(23-?), IHH
  Hh-Npp:GAS1:PTCH = complex of Hh-Npp, GAS1, PTCH1
  SMO dimer:ARRB:KIF3A = complex of KIF3A, SMO dimer, ARRB
  ARRB = any of ARRB1, ARRB2
  Hh-Npp:BOC:PTCH1 = complex of Hh-Npp, BOC:PTCH1
  BOC:PTCH1 = complex of BOC-1, PTCH1
References, PMID: 20844016, 22277298, 21695114, 23719536, 22981989, 10966113, 19948480, 21659505, 23026747, 17641202, 19218434, 22986504, 15618519, 18497258, 17960137, 19365551, 24582806, 19196978, 16136078

Members (18): ARRB1, ARRB2, BOC, CDON, CSNK1A1, DHH, EFCAB7, EVC, EVC2, GAS1, GAS8, GRK2, IHH, IQCE, KIF3A, PTCH1, SHH, SMO